Gut microbiome atlas model msp_0411: Citrate cycle (TCA cycle)
Organism: unclassified Akkermansia (metagenomic species pangenome msp_0411)
13 reactions.
The model file names no subsystems; reactions are grouped by the subsystem or pathway that their identifiers have in BiGG, VMH, KEGG or MetaCyc, so a group may be only a fragment of its pathway.

reaction | equation | compartment | EC | gene rule | PMID
rxn00199: Oxalosuccinate:NADP+ oxidoreductase (decarboxylating) | H+ + Oxalosuccinate → CO2 + 2-Oxoglutarate | cytosol | 1.1.1.42 | - | -
rxn00441: 2-Oxoglutarate:Thiamin diphosphate 2-oxidoreductase(decarboxylating | 2-Oxoglutarate + TPP + H+ → CO2 + 3-Carboxy-1-hydroxypropyl-ThPP | cytosol | 1.2.4.2 | - | -
rxn02376: 3-Carboxy-1-hydroxypropyl-ThPP:lipoamde | Lipoamide + 3-Carboxy-1-hydroxypropyl-ThPP → TPP + S-Succinyldihydrolipoamide | cytosol | 1.2.4.2 | - | -
rxn01872: succinyl-CoA:enzyme N6-(dihydrolipoyl)lysine S-succinyltransferase | Succinyl-CoA + Dihydrolipoamide ⇌ CoA + S-Succinyldihydrolipoamide | cytosol | 2.3.1.61 | - | -
rxn00248: (S)-malate:NAD+ oxidoreductase | NAD + L-Malate ⇌ NADH + Oxaloacetate + H+ | cytosol | 1.1.1.37 | - | -
rxn00250: Pyruvate:carbon-dioxide ligase (ADP-forming) | ATP + Pyruvate + H2CO3 ⇌ ADP + Phosphate + Oxaloacetate + H+ | cytosol | 6.4.1.1 | - | -
rxn00256: Citrate oxaloacetate-lyase ((pro-3S)-CH2COO- -> acetyl-CoA) | H2O + Acetyl-CoA + Oxaloacetate → CoA + H+ + Citrate | cytosol | 2.3.3.1, 2.3.3.3, 4.1.3.7 | - | -
rxn00974: citrate hydro-lyase | Citrate ⇌ H2O + cis-Aconitate | cytosol | 4.2.1.3, 4.2.1.4 | - | -
rxn01388: isocitrate hydro-lyase | Isocitrate ⇌ H2O + cis-Aconitate | cytosol | 4.2.1.3 | - | -
rxn00285: Succinate:CoA ligase (ADP-forming) | ATP + CoA + Succinate ⇌ ADP + Phosphate + Succinyl-CoA | cytosol | 6.2.1.4, 6.2.1.5 | - | -
rxn00799: (S)-Malate hydro-lyase | L-Malate ⇌ H2O + Fumarate | cytosol | 4.2.1.2 | - | -
rxn06109: Succinate:ubiquinone oxidoreductase | Succinate + Q ⇌ Fumarate + QH2 | cytosol | 1.3.5.1 | - | -
rxn01387: Isocitrate:NADP+ oxidoreductase (decarboxylating) | NADPH + H+ + Oxalosuccinate → NADP + Isocitrate | cytosol | 1.1.1.42 | - | -